# Biosynthesis of various plant secondary metabolites - Microbacterium paraoxydans
KEGG pathway mpao00999
Organism: Microbacterium paraoxydans (Prokaryotes > Bacteria > Actinomycetota > Microbacterium)
Genes are placed on KEGG's reference pathway by orthology. The organism may not use every step.
Class: Metabolism > Biosynthesis of other secondary metabolites

[Reactions]
  L-Methionine => S-Adenosyl-L-methionine. Orthophosphate + Diphosphate + S-Adenosyl-L-methionine <=> ATP + L-Methionine + H2O (R00177, EC 2.5.1.6). Catalysed by S-adenosylmethionine synthetase: IZR02_08310.
  cis-beta-D-Glucosyl-2-hydroxycinnamate => cis-2-Hydroxycinnamate. cis-beta-D-Glucosyl-2-hydroxycinnamate + H2O <=> cis-2-Hydroxycinnamate + D-Glucose (R04998, EC 3.2.1.21). Catalysed by beta-glucosidase: IZR02_01810; beta-glucosidase: IZR02_01895, IZR02_09555, IZR02_11735.
  3-Dehydroshikimate => 3,5-Dehydroshikimate. 3-Dehydroshikimate + NADP+ <=> 3,5-Dehydroshikimate + NADPH + H+ (R12885, EC 1.1.1.25). Catalysed by shikimate dehydrogenase: IZR02_00250.
